Complex: Nucleolus
Organism: Homo sapiens
Complex Portal accession: CPX-26332

Components:
- NOP56 (Nucleolar protein 56, UniProt O00567)
- NVL (Nuclear valosin-containing protein-like, UniProt O15381)
- DHX15 (ATP-dependent RNA helicase DHX15, UniProt O43143)
- ZBTB24 (Zinc finger and BTB domain-containing protein 24, UniProt O43167)
- CDC40 (Pre-mRNA-processing factor 17, UniProt O60508)
- MRPS14 (Small ribosomal subunit protein uS14m, UniProt O60783)
- SRSF10 (Serine/arginine-rich splicing factor 10, UniProt O75494)
- ZRANB2 (Zinc finger Ran-binding domain-containing protein 2, UniProt O95218)
- CD2BP2 (CD2 antigen cytoplasmic tail-binding protein 2, UniProt O95400)
- HNRNPC (Heterogeneous nuclear ribonucleoproteins C1/C2, UniProt P07910)
- SNRPB2 (U2 small nuclear ribonucleoprotein B'', UniProt P08579)
- SNRNP70 (U1 small nuclear ribonucleoprotein 70 kDa, UniProt P08621)
- SNRPC (U1 small nuclear ribonucleoprotein C, UniProt P09234)
- SNRPA1 (U2 small nuclear ribonucleoprotein A', UniProt P09661)
- U2AF2 (Splicing factor U2AF 65 kDa subunit, UniProt P26368)
- COIL (Coilin, UniProt P38432)
- RPL13A (Large ribosomal subunit protein uL13, UniProt P40429)
- RPL27A (Large ribosomal subunit protein uL15, UniProt P46776)
- RPL28 (Large ribosomal subunit protein eL28, UniProt P46779)
- MRPL19 (Large ribosomal subunit protein bL19m, UniProt P49406)
- GEMIN4 (Gem-associated protein 4, UniProt P57678)
- RPS3A (Small ribosomal subunit protein eS1, UniProt P61247)
- RPS18 (Small ribosomal subunit protein uS13, UniProt P62269)
- RPS13 (Small ribosomal subunit protein uS15, UniProt P62277)
- RPL7A (Large ribosomal subunit protein eL8, UniProt P62424)
- RPL11 (Large ribosomal subunit protein uL5, UniProt P62913)
- RPL38 (Large ribosomal subunit protein eL38, UniProt P63173)
- PRR3 (Proline-rich protein 3, UniProt P79522)
- MRPS11 (Small ribosomal subunit protein uS11m, UniProt P82912)
- MRPS9 (Small ribosomal subunit protein uS9m, UniProt P82933)
- RPL19 (Large ribosomal subunit protein eL19, UniProt P84098)
- HNRNPU (Heterogeneous nuclear ribonucleoprotein U, UniProt Q00839)
- AKAP17A (A-kinase anchor protein 17A, UniProt Q02040)
- ZNF45 (Zinc finger protein 45, UniProt Q02386)
- RPL6 (Large ribosomal subunit protein eL6, UniProt Q02878)
- RPL18 (Large ribosomal subunit protein eL18, UniProt Q07020)
- URB2 (Unhealthy ribosome biogenesis protein 2 homolog, UniProt Q14146)
- SAFB2 (Scaffold attachment factor B2, UniProt Q14151)
- DHX8 (ATP-dependent RNA helicase DHX8, UniProt Q14562)
- RRS1 (Ribosome biogenesis regulatory protein homolog, UniProt Q15050)
- RNPS1 (RNA-binding protein with serine-rich domain 1, UniProt Q15287)
- SF3A2 (Splicing factor 3A subunit 2, UniProt Q15428)
- SFMBT2 (Scm-like with four MBT domains protein 2, UniProt Q5VUG0)
- RPL7L1 (Ribosomal protein uL30-like, UniProt Q6DKI1)
- LIN28B (Protein lin-28 homolog B, UniProt Q6ZN17)
- ZNF771 (Zinc finger protein 771, UniProt Q7L3S4)
- RBBP6 (E3 ubiquitin-protein ligase RBBP6, UniProt Q7Z6E9)
- MCAT (Malonyl-CoA-acyl carrier protein transacylase, mitochondrial, UniProt Q8IVS2)
- DHX37 (Probable ATP-dependent RNA helicase DHX37, UniProt Q8IY37)
- SRRM1 (Serine/arginine repetitive matrix protein 1, UniProt Q8IYB3)
- ZCCHC9 (Zinc finger CCHC domain-containing protein 9, UniProt Q8N567)
- KRI1 (Protein KRI1 homolog, UniProt Q8N9T8)
- CCDC12 (Coiled-coil domain-containing protein 12, UniProt Q8WUD4)
- PRPF31 (U4/U6 small nuclear ribonucleoprotein Prp31, UniProt Q8WWY3)
- MRPS31 (Small ribosomal subunit protein mS31, UniProt Q92665)
- ZNF689 (Zinc finger protein 689, UniProt Q96CS4)
- ZC3H10 (Zinc finger CCCH domain-containing protein 10, UniProt Q96K80)
- RNPC3 (RNA-binding region-containing protein 3, UniProt Q96LT9)
- MRPL34 (Large ribosomal subunit protein bL34m, UniProt Q9BQ48)
- NAA38 (N-alpha-acetyltransferase 38, NatC auxiliary subunit, UniProt Q9BRA0)
- MRPL20 (Large ribosomal subunit protein bL20m, UniProt Q9BYC9)
- REXO4 (RNA exonuclease 4, UniProt Q9GZR2)
- MRPL46 (Large ribosomal subunit protein mL46, UniProt Q9H2W6)
- YTHDC2 (3'-5' RNA helicase YTHDC2, UniProt Q9H6S0)
- METTL17 (Ribosome assembly protein METTL17, mitochondrial, UniProt Q9H7H0)
- GEMIN7 (Gem-associated protein 7, UniProt Q9H840)
- PRKRIP1 (PRKR-interacting protein 1, UniProt Q9H875)
- TMLHE (Trimethyllysine dioxygenase, mitochondrial, UniProt Q9NVH6)
- NOL12 (Nucleolar protein 12, UniProt Q9UGY1)
- C19orf53 (Leydig cell tumor 10 kDa protein homolog, UniProt Q9UNZ5)
- SRRM2 (Serine/arginine repetitive matrix protein 2, UniProt Q9UQ35)
- EXO1 (Exonuclease 1, UniProt Q9UQ84)
- YARS2 (Tyrosine--tRNA ligase, mitochondrial, UniProt Q9Y2Z4)
- RRP7A (Ribosomal RNA-processing protein 7 homolog A, UniProt Q9Y3A4)
- NOC2L (Nucleolar complex protein 2 homolog, UniProt Q9Y3T9)

Evidence: machine learning method evidence used in automatic assertion (ECO:0008004)
References: PMID 34819669